Organism: Cucumis sativus
Source: MapMan bin assignment (MapMan store resource 536)

Ku70-Ku80 helicase complex (2):
csav3_4g003770, csav3_3g009680

KU-helicase-associated exonuclease (1):
csav3_3g010740

LIG4-XRCC4 ligase complex (2):
csav3_2g008760, csav3_7g006710

Protein ADP-ribosyltransferase (1):
csav3_6g015040

MapMan bin: DNA damage response > nonhomologous end-joining (NHEJ) repair
Identifier: 14.4
Parent bin: DNA damage response
Child terms with annotated genes: DNA damage response > nonhomologous end-joining (NHEJ) repair > Ku70-Ku80 helicase complex (2); DNA damage response > nonhomologous end-joining (NHEJ) repair > KU-helicase-associated DNA exonuclease (WEX) (1); DNA damage response > nonhomologous end-joining (NHEJ) repair > LIG4-XRCC4 ligase complex (2); DNA damage response > nonhomologous end-joining (NHEJ) repair > protein ADP-ribosyltransferase (PARP3) (1)
